Organism: Trichormus variabilis ATCC 29413, genome GCF_000204075.1 (Cyanobacteriota); 5 of 5 orthologous groups of one pathway present.

- GcvP1, Glycine cleavage system protein P (pyridoxal-binding), N-terminal domain (COG0403; EC 1.4.4.2): AVA_RS13980 (WP_224311767.1, 957 aa)
  N(6)-[(R)-lipoyl]-L-lysyl-[glycine-cleavage complex H protein] + glycine + H(+) = N(6)-[(R)-S(8)-aminomethyldihydrolipoyl]-L-lysyl-[glycine-cleavage complex H protein] + CO2
- GcvP2, Glycine cleavage system protein P (pyridoxal-binding), C-terminal domain (COG1003; EC 1.4.4.2): AVA_RS13980 (WP_224311767.1, 957 aa)
  N(6)-[(R)-lipoyl]-L-lysyl-[glycine-cleavage complex H protein] + glycine + H(+) = N(6)-[(R)-S(8)-aminomethyldihydrolipoyl]-L-lysyl-[glycine-cleavage complex H protein] + CO2
- GcvT, Glycine cleavage system protein T (aminomethyltransferase) (COG0404; EC 2.1.2.10): AVA_RS13970 (WP_011319514.1, 376 aa)
  N(6)-[(R)-S(8)-aminomethyldihydrolipoyl]-L-lysyl-[protein] + (6S)-5,6,7,8-tetrahydrofolate = N(6)-[(R)-dihydrolipoyl]-L-lysyl-[protein] + (6R)-5,10-methylene-5,6,7,8-tetrahydrofolate + NH4(+)
- GcvH, Glycine cleavage system protein H (lipoate-binding) (COG0509): AVA_RS13975 (WP_011319515.1, 130 aa)
- Lpd, Dihydrolipoyl dehydrogenase (COG1249; EC 1.8.1.4): AVA_RS08950 (WP_011318569.1, 485 aa), AVA_RS09725 (WP_011318723.1, 475 aa), AVA_RS11340 (WP_011319029.1, 458 aa), AVA_RS12315 (WP_011319213.1, 509 aa), AVA_RS17515 (WP_011320179.1, 458 aa)
  N(6)-[(R)-dihydrolipoyl]-L-lysyl-[protein] + NAD(+) = N(6)-[(R)-lipoyl]-L-lysyl-[protein] + NADH + H(+)

Pathway or system: Glycine cleavage.
